Chlorophyll biosynthesis in 'Nostoc azollae' 0708

Class: Porphyrin-containing compound metabolism. Proteins placed by automatic annotation (unreviewed entries).

Member: glutamyl-tRNA reductase (EC 1.2.1.70). Genes: hemA (Aazo_2775, D7E0H5)
  (S)-4-amino-5-oxopentanoate + tRNA(Glu) + NADP(+) = L-glutamyl-tRNA(Glu) + NADPH + H(+) [RHEA:12344]
Member: hydroxymethylbilane synthase (EC 2.5.1.61). Genes: hemC (Aazo_5131, D7E031)
  4 porphobilinogen + H2O = hydroxymethylbilane + 4 NH4(+) [RHEA:13185]
Member: magnesium chelatase (EC 6.6.1.1). Genes: Aazo_4577 (D7DXB3), Aazo_3280 (D7E2E3)
  protoporphyrin IX + Mg(2+) + ATP + H2O = Mg-protoporphyrin IX + ADP + phosphate + 3 H(+) [RHEA:13961]
Member: glutamate-1-semialdehyde 2,1-aminomutase (EC 5.4.3.8). Genes: hemL (Aazo_2675, D7DZR9)
  (S)-4-amino-5-oxopentanoate = 5-aminolevulinate [RHEA:14265]
Other members. Genes: Aazo_0190 (D7DYJ3)
